MapMan bin: Protein biosynthesis > ribosome biogenesis > small ribosomal subunit (SSU) > SSU proteome > component RPS26
Species: Zoysia japonica ssp. nagirizaki
Database: MapMan bin assignment (PLAZA 5.0)
Identifier: 17.1.3.1.27
Parent bin: Protein biosynthesis > ribosome biogenesis > small ribosomal subunit (SSU) > SSU proteome

Genes assigned to this bin (5):
Zjn_sc00012.1.g07200.1.sm.mkhc Zjn_sc00013.1.g08270.1.sm.mkhc Zjn_sc00014.1.g08370.1.sm.mkhc Zjn_sc05615.1.g00010.1.am.mk Zjn_sc05621.1.g00010.1.am.mk
